Hemostasis

Organism: Saccharomyces cerevisiae
Source: Reactome R-SCE-109582; GO: blood coagulation (GO:0007596)

Inferred computationally, by protein orthology, from the curated human pathway; names of forms and residue numbers follow that pathway's proteins.

Sub-pathways:
- Platelet activation, signaling and aggregation
- Platelet homeostasis
- Coagulation pathway
- Factors involved in megakaryocyte development and platelet production

References, PMID: 12411949, 10798271, 11604561

Genes (sub-pathways included) (46): ACT1, ADK2, AIP1, BCY1, BNI4, BUD5, CDC25, CDC37, CDC42, CIN8, DCK1, HOG1, IST2, LDH1, LTE1, NCP1, NSE3, NTO1, OLA1, PEP7, PKC1, PKH2, PLB1, PLB2, PLB3, PLC1, PMC1, RAX1, RHO5, RSR1, SCP1, SEC1, SOD1, SPO1, SSO1, SSO2, STM1, TPK1, TPK2, TPK3, VPS21, VPS45, VTI1, YJU3, YOR1, YPT53